Organism: Desulfovibrio fairfieldensis. Proteins placed by automatic annotation (unreviewed entries).

Sub-pathway: (R)-pantoate from 3-methyl-2-oxobutanoate
Step 1 of 2: 3-methyl-2-oxobutanoate hydroxymethyltransferase (EC 2.1.2.11). Genes: panB (AXF13_12795, A0A109W4T2)
  (6R)-5,10-methylene-5,6,7,8-tetrahydrofolate + 3-methyl-2-oxobutanoate + H2O = 2-dehydropantoate + (6S)-5,6,7,8-tetrahydrofolate [RHEA:11824]

Sub-pathway: beta-alanine from L-aspartate
Step 1 of 1: aspartate 1-decarboxylase (EC 4.1.1.11). Genes: panD (AXF13_05585, A0A109W414)
  L-aspartate + H(+) = beta-alanine + CO2 [RHEA:19497]

Sub-pathway: (R)-pantothenate from (R)-pantoate and beta-alanine
Step 1 of 1: pantoate--beta-alanine ligase (AMP-forming) (EC 6.3.2.1). Genes: panC (AXF13_14360, A0A0X8JM02)
  (R)-pantoate + beta-alanine + ATP = (R)-pantothenate + AMP + diphosphate + H(+) [RHEA:10912]

Pathway: (R)-pantothenate biosynthesis (cofactor biosynthesis) in Desulfovibrio fairfieldensis.
